3',5'-cyclic AMP degradation in Onychorhynchus coronatus

Class: Purine metabolism. Proteins placed by automatic annotation (unreviewed entries).

Sub-pathway: AMP from 3',5'-cyclic AMP
Step 1 of 1: 3',5'-cyclic-AMP phosphodiesterase (EC 3.1.4.53). Genes: Pde4b (ONYCOR_R11197, A0A7K5ZTA5), Pde4d (ONYCOR_R10224, A0A7K6A0Z7), Pde8b (ONYCOR_R13210, A0A7K6A4R8), Pde4c (ONYCOR_R00810, A0A7K6A7N8)
  3',5'-cyclic AMP + H2O = AMP + H(+) [RHEA:25277]
